Organism: Oleomonas cavernae. Proteins placed by automatic annotation (unreviewed entries).

Sub-pathway: 2-hydroxy-3-oxobutyl phosphate from D-ribulose 5-phosphate
Step 1 of 1: 3,4-dihydroxy-2-butanone-4-phosphate synthase (EC 4.1.99.12). Genes: ribB (D3874_07890, A0A418WAG2), ribB (D3874_03445, A0A418WUF8)
  D-ribulose 5-phosphate = (2S)-2-hydroxy-3-oxobutyl phosphate + formate + H(+) [RHEA:18457]

Sub-pathway: 5-amino-6-(D-ribitylamino)uracil from GTP
Step 1 of 4: GTP cyclohydrolase II (EC 3.5.4.25). Genes: ribA (D3874_22685, A0A418WHF3)
  GTP + 4 H2O = 2,5-diamino-6-hydroxy-4-(5-phosphoribosylamino)-pyrimidine + formate + 2 phosphate + 3 H(+) [RHEA:23704]
Step 2 of 4: diaminohydroxyphosphoribosylaminopyrimidine deaminase (EC 3.5.4.26); 5-amino-6-(5-phosphoribosylamino)uracil reductase (EC 1.1.1.193). Genes: ribD (D3874_07880, A0A418WJ68)
  2,5-diamino-6-hydroxy-4-(5-phosphoribosylamino)-pyrimidine + H2O + H(+) = 5-amino-6-(5-phospho-D-ribosylamino)uracil + NH4(+) [RHEA:21868]
  5-amino-6-(5-phospho-D-ribitylamino)uracil + NADP(+) = 5-amino-6-(5-phospho-D-ribosylamino)uracil + NADPH + H(+) [RHEA:17845]

Sub-pathway: riboflavin from 2-hydroxy-3-oxobutyl phosphate and 5-amino-6-(D-ribitylamino)uracil
Step 1 of 2: 6,7-dimethyl-8-ribityllumazine synthase (EC 2.5.1.78). Genes: ribH (D3874_07895, A0A418WIV6)
  (2S)-2-hydroxy-3-oxobutyl phosphate + 5-amino-6-(D-ribitylamino)uracil = 6,7-dimethyl-8-(1-D-ribityl)lumazine + phosphate + 2 H2O + H(+) [RHEA:26152]

Pathway: riboflavin biosynthesis (cofactor biosynthesis) in Oleomonas cavernae.
